KBase model GCF_000283515.1: Fatty acid elongation
Organism: Sphingobium sp. SYK-6
17 reactions and 14 genes.
The model file names no subsystems; reactions are grouped by the subsystem or pathway that their identifiers have in BiGG, VMH, KEGG or MetaCyc, so a group may be only a fragment of its pathway.

- NAD + (S)-3-Hydroxyhexadecanoyl-CoA <-> NADH + H+ + 3-Oxopalmitoyl-CoA in the cytosol. (S)-3-Hydroxyhexadecanoyl-CoA:NAD+ oxidoreductase (EC 1.1.1.211, 1.1.1.35), encoded by SLG_RS01575 and SLG_RS10590. KEGG R04737.
- Acetyl-CoA + Myristoyl-CoA <-> CoA + 3-Oxopalmitoyl-CoA in the cytosol. myristoyl-CoA:acetylCoA C-myristoyltransferase (EC 2.3.1.155, 2.3.1.16), encoded by SLG_RS12250 and SLG_RS13875 and SLG_RS10585 and SLG_RS17350 and SLG_RS03785. KEGG R03991.
- Acetyl-CoA + Hexanoyl-CoA <-> CoA + 3-Oxooctanoyl-CoA in the cytosol. Hexanoyl-CoA:acetyl-CoA C-acyltransferase (EC 2.3.1.16), encoded by SLG_RS12250 and SLG_RS13875 and SLG_RS10585 and SLG_RS17350 and SLG_RS03785. KEGG R04747.
- NAD + (S)-Hydroxyoctanoyl-CoA <-> NADH + H+ + 3-Oxooctanoyl-CoA in the cytosol. (S)-Hydroxyoctanoyl-CoA:NAD+ oxidoreductase (EC 1.1.1.211, 1.1.1.35), encoded by SLG_RS01575 and SLG_RS10590. KEGG R04745.
- (S)-Hydroxydecanoyl-CoA <-> H2O + (2E)-Decenoyl-CoA in the cytosol. (S)-Hydroxydecanoyl-CoA hydro-lyase (EC 4.2.1.17, 4.2.1.74), encoded by SLG_RS17345 and SLG_RS03780 and SLG_RS12400 and SLG_RS07875 and SLG_RS12240. KEGG R04744.
- (S)-3-Hydroxydodecanoyl-CoA <-> H2O + (2E)-Dodecenoyl-CoA in the cytosol. (S)-3-Hydroxydodecanoyl-CoA hydro-lyase (EC 4.2.1.17, 4.2.1.74), encoded by SLG_RS17345 and SLG_RS03780 and SLG_RS12400 and SLG_RS07875 and SLG_RS12240. KEGG R04170.
- NAD + (S)-3-Hydroxytetradecanoyl-CoA <-> NADH + H+ + 3-Oxotetradecanoyl-CoA in the cytosol. (S)-3-Hydroxytetradecanoyl-CoA:NAD+ oxidoreductase (EC 1.1.1.211, 1.1.1.35), encoded by SLG_RS01575 and SLG_RS10590. KEGG R04739.
- Acetyl-CoA + Lauroyl-CoA <-> CoA + 3-Oxotetradecanoyl-CoA in the cytosol. Lauroyl-CoA:acetyl-CoA C-acyltransferase (EC 2.3.1.16), encoded by SLG_RS12250 and SLG_RS13875 and SLG_RS10585 and SLG_RS17350 and SLG_RS03785. KEGG R03858.
- (S)-3-Hydroxyhexadecanoyl-CoA <-> H2O + (2E)-Hexadecenoyl-CoA in the cytosol. (S)-3-Hydroxyhexadecanoyl-CoA hydro-lyase (EC 4.2.1.17, 4.2.1.74), encoded by SLG_RS17345 and SLG_RS03780 and SLG_RS12400 and SLG_RS07875 and SLG_RS12240. KEGG R04738.
- NAD + (S)-Hydroxydecanoyl-CoA <-> NADH + H+ + 3-Oxodecanoyl-CoA in the cytosol. (S)-Hydroxydecanoyl-CoA:NAD+ oxidoreductase (EC 1.1.1.211, 1.1.1.35), encoded by SLG_RS01575 and SLG_RS10590. KEGG R04743.
- Acetyl-CoA + Octanoyl-CoA <-> CoA + 3-Oxodecanoyl-CoA in the cytosol. Octanoyl-CoA:acetyl-CoA C-acyltransferase (EC 2.3.1.16), encoded by SLG_RS12250 and SLG_RS13875 and SLG_RS10585 and SLG_RS17350 and SLG_RS03785. KEGG R03778.
- (S)-Hydroxyoctanoyl-CoA <-> H2O + (2E)-Octenoyl-CoA in the cytosol. (S)-Hydroxyoctanoyl-CoA hydro-lyase (EC 4.2.1.17, 4.2.1.74), encoded by SLG_RS17345 and SLG_RS03780 and SLG_RS12400 and SLG_RS07875 and SLG_RS12240. KEGG R04746.
- Acetyl-CoA + Decanoyl-CoA <-> CoA + 3-Oxododecanoyl-CoA in the cytosol. Decanoyl-CoA:acetyl-CoA C-acyltransferase (EC 2.3.1.16), encoded by SLG_RS12250 and SLG_RS13875 and SLG_RS10585 and SLG_RS17350 and SLG_RS03785. KEGG R04742.
- NAD + (S)-3-Hydroxydodecanoyl-CoA <-> NADH + H+ + 3-Oxododecanoyl-CoA in the cytosol. (S)-3-Hydroxydodecanoyl-CoA:NAD+ oxidoreductase (EC 1.1.1.211, 1.1.1.35), encoded by SLG_RS01575 and SLG_RS10590. KEGG R04741.
- NAD + (S)-Hydroxyhexanoyl-CoA <-> NADH + H+ + 3-Oxohexanoyl-CoA in the cytosol. (S)-Hydroxyhexanoyl-CoA:NAD+ oxidoreductase (EC 1.1.1.211, 1.1.1.35), encoded by SLG_RS01575 and SLG_RS10590. KEGG R04748.
- Acetyl-CoA + Butyryl-CoA <-> CoA + 3-Oxohexanoyl-CoA in the cytosol. butanoyl-CoA:acetyl-CoA C-butanoyltransferase (EC 2.3.1.16, 2.3.1.9), encoded by (SLG_RS12250 and SLG_RS13875 and SLG_RS10585 and SLG_RS17350 and SLG_RS03785) or (SLG_RS12250 and SLG_RS13875 and SLG_RS12200 and SLG_RS10585 and SLG_RS15565). KEGG R01177.
- (S)-3-Hydroxytetradecanoyl-CoA <-> H2O + (2E)-Tetradecenoyl-CoA in the cytosol. (S)-3-Hydroxytetradecanoyl-CoA hydro-lyase (EC 4.2.1.17, 4.2.1.74), encoded by SLG_RS17345 and SLG_RS03780 and SLG_RS12400 and SLG_RS07875 and SLG_RS12240. KEGG R04740.

Genes: SLG_RS01575, SLG_RS10590, SLG_RS12250, SLG_RS13875, SLG_RS10585, SLG_RS17350, SLG_RS03785, SLG_RS17345, SLG_RS03780, SLG_RS12400, SLG_RS07875, SLG_RS12240, SLG_RS12200, SLG_RS15565